Sulfur metabolism in Algoriphagus zhangzhouensis DSM 25035
Subsystem of EMBL GEMs Algoriphagus zhangzhouensis DSM 25035, a genome-scale metabolic model of Algoriphagus zhangzhouensis DSM 25035. It holds 3 reactions and 4 genes.
The model file names no subsystems; reactions are grouped by the subsystem or pathway that their identifiers have in BiGG, VMH, KEGG or MetaCyc, so a group may be only a fragment of its pathway.

1. Aminoacetaldehyde oxidation (ALDD31)
   Aminoacetaldehyde + H2O + NAD+ → Glycine + 2 H+ + NADH  (cytosol)
   Genes: WP_073572186.1

2. Adenosine 5'-phosphosulfate reductase; (APSR), EC 1.8.4.10
   Adenosine 5'-phosphosulfate + Reduced thioredoxin → AMP + 2 H+ + Sulfite + Oxidized thioredoxin  (cytosol)
   Genes: WP_073571124.1

3. Sulfite reductase (NADPH2) (SULRi), EC 1.8.1.2
   5 H+ + 3 NADPH + Sulfite → 3 H2O + Hydrogen sulfide + 3 NADP+  (cytosol)
   Genes: WP_073571121.1 and WP_073571846.1